# Other glycan degradation - Candidatus Sulfidibacterium hydrothermale
KEGG pathway shyr00511
Organism: Candidatus Sulfidibacterium hydrothermale (Prokaryotes > Bacteria > Bacteroidota > Sulfidibacterium)
Derived from the reference map by orthology, which does not show that the pathway is active here.
Class: Metabolism > Glycan biosynthesis and metabolism

Genes:
LA303_05800: beta-N-acetylhexosaminidase [K12373; EC 3.2.1.52]
LA303_10380: glycoside hydrolase family 2 protein [K01192; EC 3.2.1.25]
LA303_01675: alpha-L-fucosidase [K01206; EC 3.2.1.51]
